One subsystem of Path2Models BMID000000140618, a genome-scale metabolic model of Drosophila ananassae: 6 reactions and 3 genes.
The model assigns no subsystems; reactions are grouped by the KEGG pathway of their KEGG reaction, so a group may be only a fragment of its pathway. Arrows are two-way because the pipeline did not curate directions.

1. ATP:thiamine-diphosphate phosphotransferase, EC 2.7.4.15, 2.7.6.2
   Thiamin triphosphate + ADP <=> ATP + Thiamine diphosphate  (intracellular)
   Genes: LOC6501173 [Dana_GF18398]

2. Thiamin diphosphate phosphohydrolase, EC 3.6.1.15
   H2O + Thiamine diphosphate <=> H(+) + thiamine(1+) monophosphate(2-) + phosphate  (intracellular)
   Genes: LOC6493064 [Dana_GF10190]

3. ATP:thiamin-phosphate phosphotransferase, EC 2.7.4.16
   ATP + thiamine(1+) monophosphate(2-) <=> ADP + Thiamine diphosphate  (intracellular)
   Genes: LOC6493064 [Dana_GF10190]

4. ATP:thiamine diphosphotransferase, EC 2.7.6.2
   H(+) + AMP + Thiamine diphosphate <=> ATP + Thiamine  (intracellular)
   Genes: LOC6501173 [Dana_GF18398]

5. Thiamin-triphosphate phosphohydrolase, EC 3.6.1.28
   Thiamin triphosphate + H2O <=> H(+) + Thiamine diphosphate + phosphate  (intracellular)
   Genes: LOC6501173 [Dana_GF18398]

6. L-cysteine:[ThiI] sulfurtransferase, EC 2.8.1.7
   L-cysteine zwitterion + [Enzyme]-cysteine <=> L-alanine zwitterion + [Enzyme]-S-sulfanylcysteine  (intracellular)
   Genes: Nfs1 [Dana_GF14410]

Subsystem: Thiamine metabolism